Organism: Bifidobacterium hapali. Proteins placed by automatic annotation (unreviewed entries).

Other members. Genes: BHAP_1563 (A0A261FXB9)

Pathway: GDP-alpha-D-mannose biosynthesis (nucleotide-sugar biosynthesis) in Bifidobacterium hapali.
